Pathway: Glutathione metabolism - Candidatus Mycoplasma haematolamae
KEGG pathway mhl00480
Organism: Candidatus Mycoplasma haematolamae (Prokaryotes > Bacteria > Mycoplasmatota > Mycoplasma)
The steps and any description are KEGG's general ones. This genome's genes are matched to them by orthology.
Only part of this genome's gene assignments is listed here.
Class: Metabolism > Metabolism of other amino acids

## Reactions
  Cys-Gly => Glycine + L-Cysteine. Cys-Gly + H2O <=> L-Cysteine + Glycine (R00899, EC 3.4.11.1). Catalysed by leucyl aminopeptidase: MHLP_04260.
  R-S-Cysteinylglycine => S-Substituted L-cysteine + Glycine. R-S-Cysteinylglycine + H2O <=> S-Substituted L-cysteine + Glycine (R04951, EC 3.4.11.1). Catalysed by leucyl aminopeptidase: MHLP_04260.
